Gut microbiome atlas model msp_1526: Starch and sucrose metabolism
Organism: unclassified Succinatimonas (metagenomic species pangenome msp_1526)
8 reactions.
The model file names no subsystems; reactions are grouped by the subsystem or pathway that their identifiers have in BiGG, VMH, KEGG or MetaCyc, so a group may be only a fragment of its pathway.

reaction | equation | compartment | EC | gene rule | PMID
alpha-D-Glucoside glucohydrolase | H2O + Maltose → 2 D-Glucose | cytosol | 3.2.1.20 | - | -
Amylomaltase (maltotriose) | Maltose + Amylotriose ⇌ D-Glucose + Maltotetraose | cytosol | 2.4.1.25 | - | -
Amylomaltase (maltotetraose) | Maltose + Maltotetraose ⇌ D-Glucose + Maltopentaose | cytosol | 2.4.1.25 | - | -
Amylomaltase (maltopentaose) | Maltose + Maltopentaose ⇌ D-Glucose + Maltohexaose | cytosol | 2.4.1.25 | - | -
UDPglucuronate 4-epimerase | UDPglucuronate ⇌ UDPgalacturonate | cytosol | 5.1.3.6 | - | -
beta-D-Glucose 1-phosphate 1,6-phosphomutase | beta-D-Glucose 1-phosphate ⇌ beta-D-Glucose 6-phosphate | cytosol | 5.4.2.6 | - | -
1,4-alpha-D-Glucan:orthophosphate alpha-D-glucosyltransferase | Phosphate + H+ + Starch ⇌ Glucose-1-phosphate + Amylose | cytosol | 2.4.1.1 | - | -
ATP:alpha-D-glucose-1-phosphate adenyltransferase | ATP + Glucose-1-phosphate ⇌ PPi + ADPglucose | cytosol | 2.7.7.27 | - | -